MapMan bin: 22 > 3 > 1 > 4 > 1
Species: Solanum tuberosum
Database: MapMan bin assignment (Mercator4 v7, UniTato)
Identifier: 22.3.1.4.1
Parent bin: Vesicle trafficking > endocytic trafficking > ESCRT-mediated sorting > VPS4-VTA1 ESCRT-disassembly complex

Genes assigned to this bin (3):
- Soltu.DM.11G006220
- Soltu.DM.11G021640
- Soltu.DM.11G021650
